Glycerol degradation via glycerol kinase pathway in Arsenicibacter rosenii

Class: Polyol metabolism. Proteins placed by automatic annotation (unreviewed entries).

Sub-pathway: sn-glycerol 3-phosphate from glycerol
Step 1 of 1: glycerol kinase (EC 2.7.1.30). Genes: glpK (BLX24_20890, A0A1S2VEM4)
  glycerol + ATP = sn-glycerol 3-phosphate + ADP + H(+) [RHEA:21644]
